Exchange and demand reactions in Caballeronia zhejiangensis OP 1
Subsystem of EMBL GEMs Caballeronia zhejiangensis OP 1, a genome-scale metabolic model of Caballeronia zhejiangensis OP 1. It holds 216 reactions.

Boundary reactions, extracellular space, both ways: (S)-Propane-1,2-diol; D-Glucose; H2O; H+; 3,4-Dihydroxybenzoate; 3,4-Dihydroxy-trans-cinnamate; 3,4-Dihydroxyphenylacetaldehyde; L-Leucine; 3 Hydroxyphenylacetic acid; 3-Oxoadipate; L-alanine-D-glutamate-meso-2,6-diaminoheptanedioate; 4-Hydroxybenzaldehyde; 4-Hydroxybenzoate; L-Alanine; Chloride; L-alanine-D-glutamate-meso-2,6-diaminoheptanedioate-D-alanine; 5-Methylthio-D-ribose; L-Arabinose; 4-Aminobutanoate; Acetaldehyde; N-Acetyl-D-glucosamine; Acetate; Choline; Phosphate; O-Acetyl-L-serine; Adenosine; Inosine; Ammonium; Adenine; Agmatine; 2-Oxoglutarate; L-Malate; D-Alanyl-D-alanine; L-Asparagine; L-Cysteine; D-Alanine; L-Glutamine; Glycine; L-Serine; L-Threonine; L-Arginine; Allantoin; Cys-Gly; Maltose; N-Acetyl-D-glucosamine(anhydrous)N-Acetylmuramic acid; D Arabinose; Fe3+; L-Lysine; Ornithine; L-Aspartate; L-Phenylalanine; Arsenite; Arsenate; Potassium; L-Proline; Beta-Alanine; Cellobiose; Methanol; R R 2 3 Butanediol; Butanesulfonate; Butanesulfonate; Butyrate (n-C4:0); Benzoate; Calcium; 1,5-Diaminopentane; Choline sulfate; Citrate; Magnesium; Mn2+; Co2+; Zinc; Succinate; Formate; Oxalate; CO2; Core oligosaccharide lipid A; L-Carnitine; Cytosine; Crotonobetaine; Cu2+; Cu+; Cyanate; O2; L-Glutamate; Cytidine; Diacetyl; Deoxyadenosine; Decanoate (n-C10:0); 2-Dehydro-3-deoxy-D-gluconate; D-Lactate; Dimethyl sulfide; Dimethyl sulfoxide; Dopamine; Deoxyribose; D-Galacturonate; Ethanesulfonate; Ethanesulfonate; Ethanol; H2; Formaldehyde; Fe2+; Enterochelin; Fe-enterobactin; Ferulate; D-Fructose; D-Fructuronate; Fumarate; Sn-Glycero-3-phosphocholine; Sn-Glycero-3-phosphoethanolamine; Glycerophosphoglycerol; Sn-Glycero-3-phospho-1-inositol; Glycerophosphoserine; D-Galactose; Beta D-Galactose; L-Galactonate; D-Galactonate; D Galactarate; D-Galactarate; Reduced glutathione; D-Gluconate; D-Glucarate; D-Glucuronate; Glycerol 3-phosphate; Glycine betaine; Glycerol 2-phosphate; (R)-Glycerate; Glycolate; Glycerol; 4-Amino-4-deoxy-L-arabinose modified core oligosaccharide lipid A (G. metallireducens, variant 1); Guanosine; Oxidized glutathione; Hydrogen peroxide; Guanine; Hydrogen sulfide; 3-hydroxycinnamic acid; Hexanesulfonate; L-Histidine; L-Homoserine; 4-Hydroxyphenylacetate; 3-(3-hydroxy-phenyl)propionate; Hypoxanthine; Hexanoate (n-C6:0); Taurine; Isobutyrate; Isocitrate; L-Isoleucine; Indole; Myo-Inositol; Isethionic acid; Isethionate.

Boundary reactions, extracellular space, both ways: KDO(2)-lipid IV(A); Lactose; KDO(2)-lipid (A); L-Lactate; D-Malate; Maltoheptaose; Mannotetraose; Melibiose; L-Methionine; Molybdate; Undecaprenyl diphosphate; Methanesulfonate; M-Xylene; Nitrous oxide; Nicotinate; NMN; Nitrite; Nitrate; Nitric oxide; (O16 antigen)x4 core oligosaccharide lipid A; Oxaloacetate; Octanoate (n-C8:0); Orotate; Phenylacetaldehyde; Phenylacetic acid; Propionate (n-C3:0); L-Prolinylglycine; Putrescine; P-methyltoluene; Pyruvate; Sulfate; Urate; L-Tryptophan; L-Tyrosine; L-Valine; Raffinose; Spermidine; Urea; D-Ribose; D-Sorbitol; Shikimate; Sulfite; Sulfur; Sulfoacetate; Sulfoacetate; L-tartrate; Thiamin; Thymidine; Trimethylamine; Trimethylamine N-oxide; Toluene; Trehalose; Thiosulfate; Undecaprenyl phosphate; Uracil; Xanthine; Xanthosine; D-Xylose; L-Xylulose.

Boundary reactions, cytosol, leaves the system: 2-Octaprenyl-6-hydroxyphenol; 4-Hydroxy-benzyl alcohol; 5'-deoxyribose; Bis-molybdopterin guanine dinucleotide; Heme O; Lipoate (protein bound); Siroheme.